Heme biosynthesis in Mucinivorans hirudinis

Genome GCA_000723505.1 (Bacteroidota); 3 of 14 orthologous groups present.

- GlnS, Glutamyl-tRNA synthetase (COG0008; EC 6.1.1.17): BN938_0832 (CDN30933.1, 503 aa), BN938_2045 (CDN32118.1, 557 aa)
- HemD, Uroporphyrinogen-III synthase (COG1587; EC 4.2.1.75): BN938_1584 (CDN31671.1, 284 aa)
- HemN, Coproporphyrinogen III oxidase, SAM-dependent (COG0635; EC 1.3.98.3): BN938_2862 (CDN32928.1, 325 aa)
Not found in this genome: HemA (COG0373), HemL (COG0001), HemB (COG0113), HemC (COG0181), HemE (COG0407), HemF (COG0408), FldA (COG0716), HemY (COG1232), HemJ (COG1981), HemH (COG0276), CysG2 (COG1648)
